Clusters of the STRING functional association network
Organism: Prevotella bivia

Mixed, incl. Porin activity, and CBS domain: KXO18432.1, KXO18199.1, KXO18088.1, KXO18036.1, KXO18037.1, KXO18038.1, KXO18026.1, KXO17825.1, KXO17855.1, KXO17887.1, KXO17888.1, KXO17889.1, KXO17890.1, KXO17891.1, KXO17892.1, KXO17696.1, KXO17713.1, KXO17441.1, KXO17455.1, KXO17331.1, KXO17256.1, KXO16116.1, KXO15285.1
Mixed, incl. Outer membrane protein beta-barrel domain, and Translocation and assembly module TamB: KXO18199.1, KXO18088.1, KXO18036.1, KXO18037.1, KXO18038.1, KXO18026.1, KXO17825.1, KXO17855.1, KXO17696.1, KXO17713.1, KXO17455.1, KXO17331.1, KXO17256.1, KXO16116.1, KXO15285.1
Mixed, incl. Translocation and assembly module TamB, and Putative DNA-binding protein, HU-related: KXO18199.1, KXO18088.1, KXO17825.1, KXO17855.1, KXO17696.1, KXO17455.1, KXO17331.1, KXO17256.1, KXO16116.1, KXO15285.1
Mixed, incl. Translocation and assembly module TamB, and SPOR domain: KXO18199.1, KXO18088.1, KXO17855.1, KXO17696.1, KXO16116.1
rRNA-binding: rplM, rpsL, rpsG, rpsJ, rplC, rplD, rplW, rplB, rpsS, rplV, rpsC, rplP, rpmC, rpsQ, rplN, rplX, rplE, rpsN, rpsH, rplF, rplR, rpsE, rpmD, rplO, secY, infA, rpsM, rpsK, rpsD, rpoA
Mixed, incl. Lipid transporter activity, and CBS domain: KXO17887.1, KXO17888.1, KXO17889.1, KXO17890.1, KXO17891.1, KXO17892.1
Large ribosomal subunit, and rRNA-binding: rplC, rplW, rplB, rplV, rplP, rpmC, rplN, rplX, rplE, rplF, rplR, rpmD, rplO
Mixed, incl. Membrane organization, and Permease LptG/LptF-related: KXO18465.1, KXO18346.1, KXO18151.1, KXO18155.1, KXO18126.1, KXO17925.1, KXO17691.1, KXO17485.1, KXO17497.1, KXO17410.1, KXO17412.1, KXO17413.1, KXO17414.1, KXO17415.1, KXO17452.1, KXO17453.1, KXO17339.1, KXO17342.1, KXO16103.1, KXO16113.1, KXO16114.1, KXO15349.1, KXO15026.1, KXO14887.1, KXO14420.1
Mixed, incl. Membrane organization, and Permease LptG/LptF-related: KXO18465.1, KXO18346.1, KXO18151.1, KXO18155.1, KXO17925.1, KXO17485.1, KXO17497.1, KXO17410.1, KXO17412.1, KXO17413.1, KXO17414.1, KXO17415.1, KXO17452.1, KXO17453.1, KXO17339.1, KXO17342.1, KXO15349.1, KXO15026.1, KXO14887.1, KXO14420.1
Mixed, incl. Protein insertion into membrane, and PASTA domain: KXO18465.1, KXO17410.1, KXO17412.1, KXO17413.1, KXO17414.1, KXO17415.1, KXO17452.1, KXO17453.1, KXO17339.1, KXO17342.1, KXO14887.1, KXO14420.1
Membrane assembly: KXO18465.1, KXO17410.1, KXO17412.1, KXO17415.1, KXO17339.1
Mixed, incl. Large ribosomal subunit, and KOW (Kyprides, Ouzounis, Woese) motif.: rplV, rpmC, rplX, rplF, rplR, rpmD
Mixed, incl. PASTA domain, and Acid-thiol ligase activity: KXO17452.1, KXO17453.1, KXO17342.1, KXO14887.1, KXO14420.1
Permease LptG/LptF-related, and Lipopolysaccharide transport: KXO17925.1, KXO17485.1, KXO17497.1, KXO15349.1, KXO15026.1
Mixed, incl. Carbohydrate-binding-like fold, and Type I restriction enzyme R protein, N-terminal domain: KXO18126.1, KXO17691.1, KXO16103.1, KXO16113.1, KXO16114.1
Mixed, incl. Regulation of carbohydrate metabolic process, and Deoxyribose phosphate catabolic process: KXO18365.1, KXO18366.1, KXO16108.1, KXO16109.1, KXO16110.1, KXO15871.1, KXO15872.1, KXO15410.1, KXO15411.1, KXO15412.1, KXO15268.1, KXO14713.1, KXO14401.1, KXO14402.1, KXO14403.1, dut, KXO14405.1, KXO14406.1, KXO14407.1
Mixed, incl. Regulation of carbohydrate metabolic process, and ATP cone domain: KXO18365.1, KXO18366.1, KXO16108.1, KXO16109.1, KXO16110.1, KXO15871.1, KXO15872.1, KXO15410.1, KXO15411.1, KXO15412.1, KXO14713.1
Mixed, incl. Regulation of carbohydrate metabolic process, and Double-strand break repair: KXO16108.1, KXO16109.1, KXO16110.1, KXO15871.1, KXO15872.1, KXO14713.1
Mixed, incl. DNA2/NAM7 helicase-like, C-terminal, and Peptidase M23: KXO14401.1, KXO14402.1, KXO14403.1, KXO14405.1, KXO14406.1, KXO14407.1
Mixed, incl. Histidine phosphatase superfamily, and Family of unknown function DUF5686: KXO18285.1, KXO18075.1, KXO17692.1, KXO17443.1, KXO17446.1, KXO17447.1, KXO17449.1, KXO17450.1, KXO14620.1, KXO14663.1
Mixed, incl. Histidine phosphatase superfamily, and Family of unknown function DUF5686: KXO18285.1, KXO18075.1, KXO17443.1, KXO14620.1, KXO14663.1
Mixed, incl. Endonuclease/exonuclease/phosphatase, and Enzyme regulator activity: KXO18139.1, KXO18095.1, KXO18097.1, KXO17876.1, KXO17505.1, KXO17506.1, KXO17507.1, KXO17508.1, KXO17509.1, KXO15380.1, KXO15025.1
Mixed, incl. Mismatch base pair DNA N-glycosylase activity, and Endonuclease/exonuclease/phosphatase: KXO17505.1, KXO17506.1, KXO17507.1, KXO17508.1, KXO17509.1
Mixed, incl. Nucleoside recognition, and Pyridoxine metabolic process: KXO18261.1, KXO18262.1, radA, KXO18264.1, KXO18265.1, KXO18266.1, KXO18267.1, KXO18268.1, KXO18269.1, KXO18270.1
Mixed, incl. Pyridoxine metabolic process, and Aminoacyltransferase activity: KXO18266.1, KXO18267.1, KXO18268.1, KXO18269.1, KXO18270.1
Mixed, incl. Nucleoside recognition, and DNA recombination and repair protein RecA-like, ATP-binding domain: KXO18261.1, KXO18262.1, radA, KXO18264.1, KXO18265.1
Mixed, incl. MatE, and Anticodon-binding: KXO17285.1, KXO17286.1, glyQS, KXO17289.1, KXO17290.1
Mixed, incl. RNA 5-end processing, and Sporulation-like domain superfamily: KXO18367.1, KXO18369.1, KXO18370.1, KXO18371.1, KXO18372.1, KXO18373.1
Mixed, incl. tRNA synthetases class I (W and Y), and Domain of unknown function DUF4369: KXO18201.1, KXO18202.1, KXO18205.1, KXO18206.1, KXO18207.1, KXO18208.1
Mixed, incl. Dipeptidase, and Protein export: KXO17347.1, KXO17348.1, KXO17349.1, lspA, KXO17351.1
Regulation of cell shape, and Penicillin-binding protein, transpeptidase: murF, murA, KXO17973.1, KXO17821.1, KXO17919.1, murB, KXO17709.1, ftsZ, ftsA, KXO17374.1, KXO17375.1, murG, KXO17378.1, KXO17379.1, murD, mraY, murE, KXO17383.1, KXO17384.1, rsmH, mraZ, KXO17387.1, KXO17388.1, KXO15942.1, KXO15943.1, KXO15944.1, KXO15945.1, KXO15946.1, KXO14678.1, ddl
Regulation of cell shape, and Penicillin-binding protein, transpeptidase: murF, murA, KXO17973.1, KXO17821.1, KXO17919.1, murB, KXO17709.1, ftsZ, ftsA, KXO17374.1, KXO17375.1, murG, KXO17378.1, murD, mraY, murE, KXO17383.1, KXO15942.1, KXO15943.1, KXO15944.1, KXO15945.1, KXO15946.1, KXO14678.1, ddl
Cell wall biogenesis: murF, murA, KXO17821.1, KXO17919.1, murB, KXO17709.1, KXO17375.1, murG, KXO17378.1, murD, mraY, murE, KXO17383.1, KXO14678.1, ddl
Mur ligase, C-terminal, and Glycosylation: murF, KXO17375.1, murG, murD, mraY, murE
Penicillin-binding protein, transpeptidase: KXO17821.1, KXO17919.1, KXO17378.1, KXO17383.1, KXO14678.1
Regulation of cell shape: KXO15942.1, KXO15943.1, KXO15944.1, KXO15945.1, KXO15946.1
Mixed, incl. rRNA (cytosine) methyltransferase activity, and Phosphate acyltransferases: KXO17384.1, rsmH, mraZ, KXO17387.1, KXO17388.1
Mixed, incl. Pantothenate and CoA biosynthesis, and Bacterial nucleoid: recO, KXO17898.1, KXO14731.1, KXO14733.1, pth, KXO14736.1, KXO14737.1, KXO14739.1, coaE, KXO14741.1, KXO14654.1, KXO14655.1, recR, KXO14657.1, KXO14658.1
Mixed, incl. Cellular response to heat, and Transcription antitermination: KXO14733.1, pth, KXO14737.1, KXO14739.1, KXO14741.1
Small ribosomal subunit, and rRNA-binding: rpsL, rpsG, rpsJ, rplD, rpsS, rpsC, rpsQ, rpsN, rpsH, rpsE, infA, rpsM, rpsD
